DNA replication in Intrasporangium oryzae NRRL B-24470

Class: Genetic information processing. Proteins placed by automatic annotation (unreviewed entries).

Member: ribonucleoside-diphosphate reductase (EC 1.17.4.1). Genes: N865_14135 (W9G3G3), N865_14140 (W9G5S4)
  a 2'-deoxyribonucleoside 5'-diphosphate + [thioredoxin]-disulfide + H2O = a ribonucleoside 5'-diphosphate + [thioredoxin]-dithiol [RHEA:23252]
